A KEGG organism pathway
Organism: Chamaea fasciata (wrentit) (Eukaryotes > Animals > Birds > Passeriformes)
The steps and any description are KEGG's general ones. This genome's genes are matched to them by orthology.
Only part of this genome's gene assignments is listed here.

## Reaction sequence 1 (genes listed for only part of it)
(1) trans,trans-Farnesyl diphosphate => Presqualene diphosphate. 2 trans,trans-Farnesyl diphosphate <=> Diphosphate + Presqualene diphosphate (R00702, EC 2.5.1.21). Catalysed by farnesyl-diphosphate farnesyltransferase: FDFT1 (136287395).
(2) Presqualene diphosphate => Squalene. Presqualene diphosphate + NADPH + H+ <=> Diphosphate + Squalene + NADP+ (R02872, EC 2.5.1.21). Catalysed by farnesyl-diphosphate farnesyltransferase: FDFT1.
(3) Squalene => (S)-2,3-Epoxysqualene. Squalene + Oxygen + [Reduced NADPH---hemoprotein reductase] <=> (S)-2,3-Epoxysqualene + [Oxidized NADPH---hemoprotein reductase] + H2O (R02874, EC 1.14.14.17). Catalysed by squalene monooxygenase: SQLE (136285218).
(4) (S)-2,3-Epoxysqualene <=> Lanosterol (R03199, EC 5.4.99.7). Catalysed by lanosterol synthase: LSS (136293121).
(5) Lanosterol => 4,4-Dimethyl-5alpha-cholesta-8,14,24-trien-3beta-ol. Lanosterol + 3 [Reduced NADPH---hemoprotein reductase] + 3 Oxygen <=> 4,4-Dimethyl-5alpha-cholesta-8,14,24-trien-3beta-ol + Formate + 3 [Oxidized NADPH---hemoprotein reductase] + 4 H2O (R05640, EC 1.14.14.154). Catalysed by sterol 14alpha-demethylase: CYP51A1 (136297671).
(6) 4,4-Dimethyl-5alpha-cholesta-8,14,24-trien-3beta-ol => 14-Demethyllanosterol. 14-Demethyllanosterol + NADP+ <=> 4,4-Dimethyl-5alpha-cholesta-8,14,24-trien-3beta-ol + NADPH + H+ (R05639, EC 1.3.1.70). Catalysed by Delta14-sterol reductase (lamin-B receptor): LBR (136286522).
(7) 14-Demethyllanosterol => 4alpha-Methylzymosterol-4-carboxylate. 14-Demethyllanosterol + 6 Ferrocytochrome b5 + 3 Oxygen + 6 H+ <=> 4alpha-Methylzymosterol-4-carboxylate + 6 Ferricytochrome b5 + 4 H2O (R07509, EC 1.14.18.9). Catalysed by methylsterol monooxygenase: MSMO1 (136291202).
(8) 4alpha-Methylzymosterol-4-carboxylate => 3-Keto-4-methylzymosterol. 4alpha-Methylzymosterol-4-carboxylate + NADP+ <=> 3-Keto-4-methylzymosterol + NADPH + H+ + CO2 (R07494, EC 1.1.1.170). Catalysed by sterol-4alpha-carboxylate 3-dehydrogenase (decarboxylating): NSDHL (136300316).
(9) 3-Keto-4-methylzymosterol => 4alpha-Methylzymosterol. 3-Keto-4-methylzymosterol + NADPH + H+ <=> 4alpha-Methylzymosterol + NADP+ (R07495, EC 1.1.1.270). Catalysed by 17beta-estradiol 17-dehydrogenase / 3beta-hydroxysteroid 3-dehydrogenase: HSD17B7 (136294889).
(10) 4alpha-Methylzymosterol => 4alpha-Carboxy-5alpha-cholesta-8,24-dien-3beta-ol. 4alpha-Methylzymosterol + 6 Ferrocytochrome b5 + 3 Oxygen + 6 H+ <=> 4alpha-Carboxy-5alpha-cholesta-8,24-dien-3beta-ol + 6 Ferricytochrome b5 + 4 H2O (R12403, EC 1.14.18.9). Catalysed by methylsterol monooxygenase: MSMO1.
(11) 4alpha-Carboxy-5alpha-cholesta-8,24-dien-3beta-ol => Zymosterone. 4alpha-Carboxy-5alpha-cholesta-8,24-dien-3beta-ol + NADP+ <=> Zymosterone + NADPH + H+ + CO2 (R12404, EC 1.1.1.170). Catalysed by sterol-4alpha-carboxylate 3-dehydrogenase (decarboxylating): NSDHL.
(12) Zymosterone => Zymosterol. Zymosterone + NADPH + H+ <=> Zymosterol + NADP+ (R12405, EC 1.1.1.270). Catalysed by 17beta-estradiol 17-dehydrogenase / 3beta-hydroxysteroid 3-dehydrogenase: HSD17B7.
(13) Zymosterol <=> 5alpha-Cholest-8-en-3beta-ol. Zymosterol + NADPH + H+ <=> 5alpha-Cholest-8-en-3beta-ol + NADP+ (R07498, EC 1.3.1.72). Catalysed by Delta24-sterol reductase: DHCR24 (136294787).
(14) 5alpha-Cholest-8-en-3beta-ol => Lathosterol. Reaction R03353.
(15) Lathosterol => 7-Dehydrocholesterol. Lathosterol + 2 Ferrocytochrome b5 + Oxygen + 2 H+ <=> 7-Dehydrocholesterol + 2 Ferricytochrome b5 + 2 H2O (R07215, EC 1.14.19.20). Catalysed by Delta7-sterol 5-desaturase: SC5D (136300746).
(16) 7-Dehydrocholesterol => Cholesterol. Cholesterol + NAD+ <=> 7-Dehydrocholesterol + NADH + H+ (R01451, EC 1.3.1.21). Catalysed by 7-dehydrocholesterol reductase: DHCR7 (136292144). Alternatively: Cholesterol + NADP+ <=> 7-Dehydrocholesterol + NADPH + H+ (R01456, EC 1.3.1.21). Catalysed by 7-dehydrocholesterol reductase: DHCR7.

## Further reactions
  Obtusifoliol => 4alpha-Methyl-5alpha-ergosta-8,14,24(28)-trien-3beta-ol. Obtusifoliol + 3 [Reduced NADPH---hemoprotein reductase] + 3 Oxygen <=> 4alpha-Methyl-5alpha-ergosta-8,14,24(28)-trien-3beta-ol + Formate + 3 [Oxidized NADPH---hemoprotein reductase] + 4 H2O (R05731, EC 1.14.14.154). Catalysed by sterol 14alpha-demethylase: CYP51A1.
  Delta7-Avenasterol => 5-Dehydroavenasterol. Delta7-Avenasterol + 2 Ferrocytochrome b5 + Oxygen + 2 H+ <=> 5-Dehydroavenasterol + 2 Ferricytochrome b5 + 2 H2O (R07486, EC 1.14.19.20). Catalysed by Delta7-sterol 5-desaturase: SC5D.
  5-Dehydroavenasterol <=> Isofucosterol (R07487, EC 1.3.1.21). Catalysed by 7-dehydrocholesterol reductase: DHCR7.
  Isofucosterol => beta-Sitosterol. Isofucosterol + NADPH + H+ <=> beta-Sitosterol + NADP+ (R07488, EC 1.3.1.-). Catalysed by Delta24-sterol reductase: DHCR24.
  Episterol => 5-Dehydroepisterol. Episterol + 2 Ferrocytochrome b5 + Oxygen + 2 H+ <=> 5-Dehydroepisterol + 2 Ferricytochrome b5 + 2 H2O (R07491, EC 1.14.19.20). Catalysed by Delta7-sterol 5-desaturase: SC5D.
  5-Dehydroepisterol <=> 24-Methylenecholesterol (R07492, EC 1.3.1.21). Catalysed by 7-dehydrocholesterol reductase: DHCR7.
  24-Methylenecholesterol => Campesterol. 24-Methylenecholesterol + NADPH + H+ <=> Campesterol + NADP+ (R07493, EC 1.3.1.-). Catalysed by Delta24-sterol reductase: DHCR24.
  Episterol => 5,7,24(28)-Ergostatrienol. Episterol + 2 Ferrocytochrome b5 + Oxygen + 2 H+ <=> 5,7,24(28)-Ergostatrienol + 2 Ferricytochrome b5 + 2 H2O (R07505). Catalysed by Delta7-sterol 5-desaturase: SC5D.
  24-Methylenecholesterol => 24-epi-Campesterol. 24-Methylenecholesterol + NADPH + H+ <=> 24-epi-Campesterol + NADP+ (R11096, EC 1.3.1.-). Catalysed by Delta24-sterol reductase: DHCR24.
  Lanosterol <=> 24,25-Dihydrolanosterol. Lanosterol + NADPH + H+ <=> 24,25-Dihydrolanosterol + NADP+ (R03689, EC 1.3.1.72). Catalysed by Delta24-sterol reductase: DHCR24.
  Lanosterol => 4,4-Dimethyl-5alpha-cholesta-8,14,24-trien-3beta-ol. Lanosterol + 6 Reduced ferredoxin + 6 H+ + 3 Oxygen <=> 4,4-Dimethyl-5alpha-cholesta-8,14,24-trien-3beta-ol + Formate + 6 Oxidized ferredoxin + 4 H2O (R12323, EC 1.14.15.36). Catalysed by sterol 14alpha-demethylase: CYP51A1.
  14-Demethyllanosterol <=> 4,4-Dimethyl-5alpha-cholesta-8-en-3beta-ol. 14-Demethyllanosterol + NADPH + H+ <=> 4,4-Dimethyl-5alpha-cholesta-8-en-3beta-ol + NADP+ (R07499, EC 1.3.1.72). Catalysed by Delta24-sterol reductase: DHCR24.
  7-Dehydrodesmosterol <=> 7-Dehydrocholesterol. 7-Dehydrodesmosterol + NADPH + H+ <=> 7-Dehydrocholesterol + NADP+ (R07507, EC 1.3.1.72). Catalysed by Delta24-sterol reductase: DHCR24.
  Lathosterol <=> 5alpha-Cholesta-7,24-dien-3beta-ol. Lathosterol + NADP+ <=> 5alpha-Cholesta-7,24-dien-3beta-ol + NADPH + H+ (R05703, EC 1.3.1.72). Catalysed by Delta24-sterol reductase: DHCR24.
  Cholesterol <=> Desmosterol. Cholesterol + NADP+ <=> Desmosterol + H+ + NADPH (R01457, EC 1.3.1.72). Catalysed by Delta24-sterol reductase: DHCR24.
  Calcidiol => Secalciferol. Calcidiol + 2 Reduced adrenal ferredoxin + 2 H+ + Oxygen <=> Secalciferol + 2 Oxidized adrenal ferredoxin + H2O (R09516, EC 1.14.15.16). Catalysed by vitamin D3 24-hydroxylase: CYP24A1 (136298251).
  Calcitriol => Calcitetrol. Calcitriol + 2 Reduced adrenal ferredoxin + 2 H+ + Oxygen <=> Calcitetrol + 2 Oxidized adrenal ferredoxin + H2O (R09515, EC 1.14.15.16). Catalysed by vitamin D3 24-hydroxylase: CYP24A1.

This pathway is Steroid biosynthesis - Chamaea fasciata (wrentit).
KEGG pathway cfai00100
Class: Metabolism > Lipid metabolism
